Organism: Physcomitrium patens
Source: MapMan bin assignment (PLAZA 5.0)

Genes assigned to this bin (4):
LOC112274142, LOC112277871, Pp3c3_29280, LOC112295027

MapMan bin: Amino acid metabolism > biosynthesis > aspartate family > aspartate-derived amino acids > methionine > L-homocysteine S-methyltransferase activities > methyl-tetrahydrofolate-dependent methionine synthase
Identifier: 4.1.2.2.6.2.1
Parent bin: Amino acid metabolism > biosynthesis > aspartate family > aspartate-derived amino acids > methionine > L-homocysteine S-methyltransferase activities
